Hopanoid biosynthesis in Rubidibacter lacunae KORDI 51-2

Class: Secondary metabolite biosynthesis. Proteins placed by automatic annotation (unreviewed entries).

Other members. Genes: KR51_00016320 (U5DJB0), KR51_00016360 (U5DMF8)
